D-alanine biosynthesis in Paracoccus denitrificans PD1222

Class: Amino-acid biosynthesis. Proteins placed by automatic annotation (unreviewed entries).

Sub-pathway: D-alanine from L-alanine
Step 1 of 1: alanine racemase (EC 5.1.1.1). Genes: Pden_3689 (A1B8B2)
  L-alanine = D-alanine [RHEA:20249]
